# OBART02G11480 targets

Organism: Oryza barthii
Source: PlantRegMap
Method: promoter scan with the factor's binding motif, no further support

Genes with the motif in their promoter (746):
OBART05G26520, OBART05G23160, OBART01G29090, OBART03G26910, OBART02G10630, OBART01G10040, OBART02G09640, OBART09G11930, OBART07G23910, OBART03G17610, OBART02G34250, OBART03G02020, OBART01G42390, OBART11G08340, OBART03G02400, OBART11G16600, OBART02G00790, OBART08G03450, OBART03G26340, EPlOBAG00000002416, OBART12G10570, OBART07G01840, OBART02G34190, OBART04G03140, OBART07G18700,
OBART02G32510, OBART05G19260, OBART02G01710, OBART08G00080, OBART12G20020, OBART06G12310, OBART11G03710, OBART11G08050, OBART11G08730, OBART01G07310, OBART06G01410, EPlOBAG00000001041, OBART08G20820, OBART08G03560, OBART11G01590, OBART06G09460, OBART10G08020, OBART05G19300, OBART03G15730, OBART05G14170, OBART05G16840, EPlOBAG00000002532, OBART08G04460, OBART01G36930, OBART08G01670,
OBART08G04400, EPlOBAG00000002745, OBART06G05160, OBART11G21490, OBART04G16340, OBART02G18900, OBART04G23420, OBART12G15560, OBART04G30850, OBART01G39730, OBART01G15870, OBART02G09520, OBART05G04470, OBART05G16230, OBART10G11140, OBART03G26540, OBART04G27910, OBART03G01270, OBART12G14470, EPlOBAG00000002748, OBART07G23290, OBART06G03370, OBART03G17990, OBART06G22390, OBART04G07770,
EPlOBAG00000000767, OBART03G39610, EPlOBAG00000002810, OBART12G04500, EPlOBAG00000002688, OBART01G33790, OBART02G16500, OBART04G27940, OBART03G18850, OBART12G00510, OBART03G16760, OBART05G17200, OBART08G20840, OBART07G26770, OBART01G27310, OBART08G04550, OBART04G22080, OBART03G08390, EPlOBAG00000002157, EPlOBAG00000001544, OBART11G05180, OBART07G17470, OBART06G02330, OBART04G24610, OBART09G03050,
OBART02G20690, OBART03G04000, OBART07G01930, OBART01G11600, OBART01G15530, OBART11G04520, OBART02G32230, OBART07G00400, OBART09G16160, OBART09G08960, OBART02G03120, OBART11G23480, OBART11G00250, EPlOBAG00000002489, OBART12G11550, OBART12G04630, OBART11G01550, OBART01G13370, OBART09G19900, OBART09G19840, EPlOBAG00000002629, OBART01G20630, OBART04G13400, OBART07G18690, OBART04G08550,
OBART06G02230, OBART10G05610, OBART02G22200, OBART03G34720, OBART01G21800, OBART04G17010, OBART07G21190, OBART03G08650, OBART07G01780, OBART02G13860, EPlOBAG00000000853, OBART05G04620, OBART07G03250, OBART08G01440, OBART02G31800, OBART06G06750, OBART07G00200, OBART01G09510, OBART02G21380, OBART08G13400, OBART05G15800, OBART04G13070, OBART06G09800, OBART01G25420, OBART12G12480,
OBART09G10360, OBART01G37800, OBART09G00120, OBART02G22130, OBART02G38020, EPlOBAG00000002787, OBART12G07160, OBART05G07230, OBART09G05080, OBART10G12800, OBART03G01540, OBART10G18070, OBART03G20870, OBART09G15980, OBART12G18820, OBART04G02230, OBART12G16360, OBART06G13430, OBART06G17630, OBART04G28230, OBART02G22010, OBART03G39000, OBART01G38620, OBART10G06120, OBART02G09430,
OBART11G03230, OBART06G26330, OBART01G03150, OBART02G23460, OBART12G03560, OBART02G32080, OBART10G08730, OBART08G18560, OBART08G16980, EPlOBAG00000001425, OBART06G11980, EPlOBAG00000002510, OBART05G09400, OBART03G40940, OBART10G19820, OBART06G17350, OBART01G20030, OBART07G23470, OBART08G05770, OBART03G09960, OBART11G06590, OBART02G11090, OBART06G17380, EPlOBAG00000001100, OBART08G14770,
OBART06G11100, OBART01G07860, OBART10G05530, OBART12G01020, OBART05G17240, OBART08G02740, OBART03G34180, OBART05G04440, OBART02G23510, EPlOBAG00000001449, OBART11G08360, OBART02G04010, OBART07G01070, OBART01G08580, OBART02G00150, OBART11G23600, OBART11G14920, OBART01G09680, OBART01G21270, OBART02G11290, OBART04G27770, OBART01G26520, OBART07G18170, OBART05G17350, OBART05G02870,
OBART02G34340, OBART01G11980, OBART09G17550, OBART02G17570, OBART02G04440, OBART08G05020, OBART10G17230, OBART01G44840, OBART03G19940, OBART10G03960, OBART06G13170, OBART09G11130, OBART07G23310, OBART05G10750, OBART04G08990, OBART07G12950, OBART03G25770, OBART07G07550, OBART12G08500, EPlOBAG00000000011, OBART12G05380, OBART01G42660, OBART02G36430, OBART10G18010, OBART11G20680,
OBART04G25820, OBART07G27210, EPlOBAG00000001511, OBART03G05270, OBART12G14540, OBART01G02630, OBART01G30320, OBART03G05670, OBART04G12860, OBART12G17760, OBART05G09800, OBART12G05990, OBART09G11000, OBART12G20180, OBART12G05870, OBART02G16980, OBART01G03000, OBART02G04170, OBART05G00800, OBART09G04120, OBART07G02710, OBART12G16300, OBART11G20840, OBART05G24020, OBART02G21550,
OBART03G38610, OBART06G22870, OBART09G07500, OBART01G04260, OBART12G03510, EPlOBAG00000002505, OBART07G16730, OBART11G18070, OBART01G44570, OBART02G35440, OBART12G17260, OBART03G20740, OBART05G00070, EPlOBAG00000001254, OBART11G11680, OBART03G37200, OBART02G22460, OBART12G13040, OBART01G42400, OBART12G20170, OBART03G09190, OBART06G01830, OBART05G01540, OBART06G05150, OBART12G05400,
OBART11G19360, OBART09G06140, OBART03G07540, OBART03G03430, OBART05G24660, OBART03G24370, OBART04G01730, OBART05G22400, OBART07G16810, OBART08G12590, OBART11G13410, OBART10G01340, EPlOBAG00000000670, OBART05G09090, OBART08G15430, OBART11G23010, OBART03G32980, OBART11G04450, OBART03G23540, OBART11G06390, OBART05G28330, OBART12G17060, OBART10G02230, EPlOBAG00000002436, OBART08G07860,
OBART08G19450, OBART06G11440, OBART03G37480, OBART09G02160, OBART07G19310, OBART11G21550, OBART09G09210, OBART06G10680, OBART08G14690, OBART01G21480, OBART03G02940, OBART12G17710, OBART10G02010, OBART07G24110, OBART09G20200, OBART02G21260, OBART01G23290, OBART09G05250, OBART11G07680, OBART02G37810, OBART01G13490, OBART04G18390, OBART11G16530, OBART01G18000, OBART12G20030,
OBART08G23620, OBART01G42310, OBART05G14840, OBART03G06330, OBART05G17700, OBART08G11940, OBART07G21220, OBART11G04060, OBART04G21040, OBART04G00320, OBART05G11690, OBART01G01240, OBART02G20510, OBART01G34460, EPlOBAG00000001179, OBART12G09990, OBART07G10220, OBART04G21410, OBART04G25290, OBART08G20580, OBART07G16200, OBART01G12960, OBART05G01910, OBART03G32560, OBART11G20390,
OBART10G17460, OBART06G00810, OBART07G04010, OBART02G24950, OBART12G07550, OBART10G13110, OBART12G17070, OBART06G08410, OBART03G34190, OBART06G24080, OBART06G23070, OBART02G07760, OBART10G01350, OBART10G12600, OBART12G04660, OBART04G21250, OBART12G13670, OBART04G00770, OBART02G34290, OBART04G02740, OBART01G36860, OBART03G38390, OBART06G00550, OBART03G25780, OBART01G45830,
OBART07G26410, OBART06G25510, OBART06G11410, OBART04G01680, OBART12G01500, OBART07G18500, OBART08G20810, OBART12G03700, OBART01G18770, OBART08G02980, OBART12G04480, OBART08G05400, OBART11G17480, OBART02G27080, OBART04G04210, OBART12G19630, OBART01G08970, OBART01G35840, OBART08G15140, OBART02G12740, OBART07G01940, OBART04G26880, OBART06G22970, OBART01G21160, OBART06G05170,
OBART03G28740, OBART04G24750, OBART06G23170, OBART01G24680, OBART02G34870, OBART04G23540, OBART12G18170, OBART09G06600, OBART03G37010, OBART02G04450, OBART12G12920, OBART12G01290, OBART09G07690, OBART05G13350, OBART05G14600, OBART02G30910, OBART10G09470, OBART01G21470, OBART09G16380, OBART01G22480, OBART12G13660, OBART02G26710, OBART06G25520, OBART10G13530, OBART04G09160,
OBART05G14660, OBART02G34960, OBART11G16790, OBART03G01510, OBART01G34970, OBART11G08990, OBART03G34730, OBART05G00670, OBART02G10450, OBART10G00060, OBART03G11880, EPlOBAG00000001212, OBART03G26780, OBART08G10660, OBART06G16410, OBART02G22160, OBART09G18730, OBART09G10780, OBART03G07530, OBART09G16070, OBART01G01800, OBART08G14270, OBART11G23330, OBART05G20060, OBART04G25880,
EPlOBAG00000002776, OBART08G00050, OBART05G14400, OBART02G12990, OBART03G08660, OBART10G17010, OBART07G14840, OBART02G04050, NTH1, OBART01G14140, OBART07G17750, OBART01G19370, OBART05G16020, OBART02G17860, EPlOBAG00000002625, OBART03G06550, OBART05G13110, OBART11G11390, EPlOBAG00000002226, OBART10G17280, OBART09G20190, OBART02G04390, OBART07G23430, OBART04G12890, OBART03G29080,
OBART08G23060, OBART06G04880, OBART12G17080, OBART05G27320, OBART11G09080, OBART02G37130, OBART03G02350, OBART03G00260, OBART09G15340, OBART02G31810, EPlOBAG00000002719, OBART11G12260, OBART02G17110, OBART03G00700, OBART07G15550, OBART02G33870, OBART07G13200, OBART12G04740, OBART08G21810, EPlOBAG00000002799, OBART11G14410, OBART06G07840, OBART09G05690, OBART11G15290, OBART04G07490,
OBART06G10720, EPlOBAG00000000471, OBART11G02600, OBART11G18680, OBART07G01910, OBART02G03010, OBART05G27720, OBART05G00680, OBART11G16930, OBART03G16040, OBART07G01450, OBART02G33070, OBART02G07580, OBART05G20870, OBART05G16030, OBART07G25530, OBART06G23830, OBART06G22360, OBART07G23930, EPlOBAG00000002163, OBART12G15230, OBART10G09820, OBART07G03020, OBART06G23260, OBART01G40310,
OBART10G11800, OBART03G04350, OBART02G31560, OBART11G18060, OBART08G02290, OBART04G02700, OBART09G14890, OBART01G39180, OBART10G06970, OBART09G14610, OBART11G06220, OBART12G01360, OBART01G03600, OBART03G20170, OBART02G02330, OBART08G04990, OBART11G20220, OBART01G05960, EPlOBAG00000000983, OBART07G09720, OBART12G18790, OBART05G14570, OBART02G25920, EPlOBAG00000002630, OBART11G04880,
OBART05G00790, OBART08G03120, OBART03G19230, OBART07G16940, OBART02G08250, OBART04G09660, OBART06G24460, OBART01G34780, OBART02G20400, OBART08G22280, OBART11G05410, OBART01G10620, OBART04G02760, OBART12G12320, OBART05G09630, OBART08G05480, EPlOBAG00000002758, OBART01G32460, OBART05G08240, OBART01G03570, OBART07G00420, OBART11G14560, OBART10G18570, OBART05G10130, OBART12G11010,
OBART03G37960, OBART02G22090, OBART02G01420, OBART08G05570, OBART05G25180, OBART02G05070, OBART01G02420, OBART12G13030, OBART12G18810, OBART05G27510, OBART05G09580, OBART09G08110, OBART10G02030, OBART03G31480, OBART07G05020, OBART02G09850, OBART09G07220, OBART05G13330, OBART08G21900, OBART01G22490, EPlOBAG00000000495, OBART02G15860, OBART12G17040, OBART11G20210, OBART04G17410,
OBART03G22060, OBART03G19800, OBART12G04670, EPlOBAG00000001037, OBART01G01720, OBART05G13370, OBART06G03190, OBART03G30210, OBART09G07640, OBART12G01240, OBART08G22660, OBART06G13970, OBART02G28140, OBART03G20080, OBART04G10190, OBART10G15110, OBART01G34470, OBART04G04530, OBART07G01040, OBART05G06290, OBART01G17830, OBART07G06150, OBART11G11230, OBART01G00660, OBART11G05190,
OBART02G22730, OBART06G01840, OBART01G20730, OBART11G15190, OBART03G20200, OBART07G07220, OBART04G18320, OBART01G42480, OBART03G33100, EPlOBAG00000000143, OBART07G17590, OBART10G13460, OBART03G37520, OBART11G01740, OBART02G34750, OBART05G02780, OBART11G21710, OBART03G29750, OBART05G17430, OBART01G36830, OBART04G02390, OBART04G25140, OBART12G17980, OBART03G16560, OBART05G04600,
OBART07G02190, OBART06G24340, OBART11G20740, OBART12G05060, OBART12G02510, OBART05G04690, OBART06G21930, OBART03G04950, OBART05G08620, OBART03G00070, OBART12G04180, OBART12G13250, OBART12G15680, OBART11G10560, OBART12G02210, OBART02G05860, OBART10G08700, OBART07G19780, OBART12G01570, OBART11G13660, OBART11G17000, OBART01G23450, OBART03G07230, OBART11G06740, OBART12G12300,
OBART09G10790, OBART02G15050, OBART04G17170, OBART11G17950, OBART04G21880, OBART11G06680, OBART07G03270, EPlOBAG00000001216, EPlOBAG00000002577, OBART02G13830, OBART03G41640, OBART06G04370, OBART03G41270, OBART07G14860, EPlOBAG00000000323, OBART03G25100, OBART07G03350, OBART05G22410, OBART08G23400, OBART05G04000, OBART06G02220, OBART06G13520, OBART12G20220, OBART05G06840, OBART03G38950,
OBART05G14500, OBART02G27700, OBART07G14710, OBART01G44140, OBART07G13720, OBART07G15970, EPlOBAG00000002385, OBART02G26720, OBART08G11140, OBART03G00520, OBART03G07700, OBART01G15720, OBART12G15900, OBART03G30830, OBART04G17050, OBART08G08690, OBART09G15700, OBART06G03490, OBART02G09290, OBART08G22290, OBART11G14540
